Menaquinone biosynthesis in Saccharopolyspora karakumensis

Class: Quinol/quinone metabolism. Proteins placed by automatic annotation (unreviewed entries).

Sub-pathway: menaquinol from 1,4-dihydroxy-2-naphthoate
Step 1 of 2: 1,4-dihydroxy-2-naphthoate polyprenyltransferase (EC 2.5.1.74). Genes: menA (E1202_02325, A0A4R5C383)
  an all-trans-polyprenyl diphosphate + 1,4-dihydroxy-2-naphthoate + H(+) = a 2-demethylmenaquinol + CO2 + diphosphate [RHEA:26478]
Step 2 of 2: demethylmenaquinone methyltransferase (EC 2.1.1.163). Genes: menG (E1202_02380, A0A4R5C738)
  a 2-demethylmenaquinol + S-adenosyl-L-methionine = a menaquinol + S-adenosyl-L-homocysteine + H(+) [RHEA:42640]

Not placed at a step:
Member: o-succinylbenzoate synthase (EC 4.2.1.113). Genes: menC (E1202_13120, A0A4R5BTH1)
  (1R,6R)-6-hydroxy-2-succinyl-cyclohexa-2,4-diene-1-carboxylate = 2-succinylbenzoate + H2O [RHEA:10196]
Member: 2-succinyl-5-enolpyruvyl-6-hydroxy-3-cyclohexene-1-carboxylic-acid synthase (EC 2.2.1.9). Genes: menD (E1202_02340, A0A4R5C2Q4)
  isochorismate + 2-oxoglutarate + H(+) = 5-enolpyruvoyl-6-hydroxy-2-succinyl-cyclohex-3-ene-1-carboxylate + CO2 [RHEA:25593]
Member: 1,4-dihydroxy-2-naphthoyl-CoA synthase (EC 4.1.3.36). Genes: menB (E1202_02335, A0A4R5BZW8)
  2-succinylbenzoyl-CoA + H(+) = 1,4-dihydroxy-2-naphthoyl-CoA + H2O [RHEA:26562]
Other members. Genes: E1202_07130 (A0A4R5BYC9)
